# Teichoic acid biosynthesis - Aquipseudomonas alcaligenes
KEGG pathway palc00552
Organism: Aquipseudomonas alcaligenes (Prokaryotes > Bacteria > other Gammaproteobacteria > Aquipseudomonas)
Genes are placed on KEGG's reference pathway by orthology. The organism may not use every step.
Only part of this genome's gene assignments is listed here.
Class: Metabolism > Glycan biosynthesis and metabolism

Teichoic acids (TAs) are a class of cell surface glycopolymers found in the cell wall of Gram-positive bacteria. They are anionic polymers consisting of glycerol phosphate (GroP) or ribitol phosphate (RboP) repeat units linked by phosphodiester bonds. There are two types of teichoic acids: wall teichoic acid (WTA), which is attached to peptidoglycan by a disaccharide linkage unit, and lipoteichoic acid (LTA), which is attached to the plasma membrane by the Glc-DAG anchor. The repat units of both WTA and LTA may further be modified by glycosyl residues and/or D-alanine esters, generating structural variations.

## Reactions
di-trans,poly-cis-Undecaprenyl diphosphate => di-trans,poly-cis-Undecaprenyl phosphate. di-trans,poly-cis-Undecaprenyl diphosphate + H2O <=> di-trans,poly-cis-Undecaprenyl phosphate + Orthophosphate (R05627, EC 3.6.1.27). Catalysed by undecaprenyl-diphosphatase: A0T30_12735.
N-Acetyl-alpha-D-glucosaminyl-diphospho-ditrans,octacis-undecaprenol + UDP-N-acetyl-D-mannosamine => N-Acetyl-beta-D-mannosaminyl-(1->4)-N-acetyl-alpha-D-glucosaminyl-diphospho-ditrans,octacis-undecaprenol. UDP-N-acetyl-D-mannosamine + N-Acetyl-alpha-D-glucosaminyl-diphospho-ditrans,octacis-undecaprenol <=> N-Acetyl-beta-D-mannosaminyl-(1->4)-N-acetyl-alpha-D-glucosaminyl-diphospho-ditrans,octacis-undecaprenol + UDP (R06129, EC 2.4.1.187). Catalysed by N-acetylglucosaminyldiphosphoundecaprenol N-acetyl-beta-D-mannosaminyltransferase: A0T30_09675.
UDP-N-acetyl-alpha-D-glucosamine => UDP-2-acetamido-4-dehydro-2,6-dideoxyglucose. UDP-N-acetyl-alpha-D-glucosamine <=> UDP-2-acetamido-4-dehydro-2,6-dideoxyglucose + H2O (R10266, EC 4.2.1.135). Catalysed by UDP-N-acetylglucosamine 4,6-dehydratase: A0T30_15165.
